Lipopolysaccharide biosynthesis - Flavobacterium pectinovorum
KEGG pathway fpec00540
Organism: Flavobacterium pectinovorum (Prokaryotes > Bacteria > Bacteroidota > Flavobacterium)
Genes are placed on KEGG's reference pathway by orthology. The organism may not use every step.
Class: Metabolism > Glycan biosynthesis and metabolism

## KDO2-lipid A biosynthesis, Raetz pathway, LpxL-LpxM type (module M00060, partly present)
1. UDP-N-acetyl-alpha-D-glucosamine => UDP-3-O-(3-hydroxytetradecanoyl)-N-acetylglucosamine. (3R)-3-Hydroxytetradecanoyl-[acyl-carrier protein] + UDP-N-acetyl-alpha-D-glucosamine <=> Acyl-carrier protein + UDP-3-O-(3-hydroxytetradecanoyl)-N-acetylglucosamine (R04567, EC 2.3.1.129). Catalysed by UDP-N-acetylglucosamine acyltransferase: lpxA (Q1W71_04465).
2. UDP-3-O-(3-hydroxytetradecanoyl)-N-acetylglucosamine => UDP-3-O-(3-hydroxytetradecanoyl)-D-glucosamine. UDP-3-O-(3-hydroxytetradecanoyl)-N-acetylglucosamine + H2O <=> UDP-3-O-(3-hydroxytetradecanoyl)-D-glucosamine + Acetate (R04587, EC 3.5.1.108). Catalysed by UDP-3-O-[3-hydroxymyristoyl] N-acetylglucosamine deacetylase / 3-hydroxyacyl-[acyl-carrier-protein] dehydratase: Q1W71_04460.
3. UDP-3-O-(3-hydroxytetradecanoyl)-D-glucosamine => UDP-2,3-bis(3-hydroxytetradecanoyl)glucosamine. UDP-3-O-(3-hydroxytetradecanoyl)-D-glucosamine + (3R)-3-Hydroxytetradecanoyl-[acyl-carrier protein] <=> UDP-2,3-bis(3-hydroxytetradecanoyl)glucosamine + Acyl-carrier protein (R04550, EC 2.3.1.191). Catalysed by UDP-3-O-[3-hydroxymyristoyl] glucosamine N-acyltransferase: lpxD (Q1W71_00795), lpxD (Q1W71_04455), Q1W71_04475.
4. UDP-2,3-bis(3-hydroxytetradecanoyl)glucosamine => Lipid X. UDP-2,3-bis(3-hydroxytetradecanoyl)glucosamine + H2O <=> UMP + Lipid X (R04549, EC 3.6.1.54). Catalysed by UDP-2,3-diacylglucosamine hydrolase: Q1W71_15360.
5. UDP-2,3-bis(3-hydroxytetradecanoyl)glucosamine + Lipid X => Lipid A disaccharide. UDP-2,3-bis(3-hydroxytetradecanoyl)glucosamine + Lipid X <=> UDP + Lipid A disaccharide (R04606, EC 2.4.1.182). Catalysed by lipid-A-disaccharide synthase: lpxB (Q1W71_19410).
6. Lipid A disaccharide => 2,3,2'3'-Tetrakis(3-hydroxytetradecanoyl)-D-glucosaminyl-1,6-beta-D-glucosamine 1,4'-bisphosphate. ATP + Lipid A disaccharide <=> ADP + 2,3,2'3'-Tetrakis(3-hydroxytetradecanoyl)-D-glucosaminyl-1,6-beta-D-glucosamine 1,4'-bisphosphate (R04657, EC 2.7.1.130). Catalysed by tetraacyldisaccharide 4'-kinase: lpxK (Q1W71_13005).
7. 2,3,2'3'-Tetrakis(3-hydroxytetradecanoyl)-D-glucosaminyl-1,6-beta-D-glucosamine 1,4'-bisphosphate => 3-Deoxy-D-manno-octulosonyl-lipid IV(A). 2,3,2'3'-Tetrakis(3-hydroxytetradecanoyl)-D-glucosaminyl-1,6-beta-D-glucosamine 1,4'-bisphosphate + CMP-3-deoxy-D-manno-octulosonate <=> 3-Deoxy-D-manno-octulosonyl-lipid IV(A) + CMP (R04658, EC 2.4.99.12). Catalysed by 3-deoxy-D-manno-octulosonic-acid transferase: Q1W71_20920.
8. 3-Deoxy-D-manno-octulosonyl-lipid IV(A) => KDO2-lipid IVA. 3-Deoxy-D-manno-octulosonyl-lipid IV(A) + CMP-3-deoxy-D-manno-octulosonate <=> KDO2-lipid IVA + CMP (R05074, EC 2.4.99.13). Catalysed by 3-deoxy-D-manno-octulosonic-acid transferase: Q1W71_20920.
9. KDO2-lipid IVA => Lauroyl-KDO2-lipid IV(A). Dodecanoyl-[acyl-carrier protein] + KDO2-lipid IVA <=> Lauroyl-KDO2-lipid IV(A) + Acyl-carrier protein (R05146, EC 2.3.1.241). Catalysed by Kdo2-lipid IVA lauroyltransferase/acyltransferase: Q1W71_08460.
10. Lauroyl-KDO2-lipid IV(A) => KDO2-lipid A. Reaction R05075. No gene is listed for this step.

## Further reactions
  4'-Dephosphorylated 1-PEtN-KDO-lipid A => H. pylori KDO-lipid A. 4'-Dephosphorylated 1-PEtN-KDO-lipid A + H2O <=> H. pylori KDO-lipid A + (R)-3-(Tetradecanoyloxy)hexadecanoic acid (R12204, EC 3.1.1.-). Catalysed by lipid A 3-O-deacylase: Q1W71_15500.
  KDO2-lipid A => 3'-O-Deacylated KDO2-lipid A. KDO2-lipid A + H2O <=> 3'-O-Deacylated KDO2-lipid A + (R)-3-(Tetradecanoyloxy)tetradecanoic acid (R12196, EC 3.1.1.-). Catalysed by lipid A 3-O-deacylase: Q1W71_15500.
  D-Arabinose 5-phosphate => 3-Deoxy-D-manno-octulosonate 8-phosphate. 3-Deoxy-D-manno-octulosonate 8-phosphate + Orthophosphate <=> Phosphoenolpyruvate + D-Arabinose 5-phosphate + H2O (R03254, EC 2.5.1.55). Catalysed by 2-dehydro-3-deoxyphosphooctonate aldolase (KDO 8-P synthase): kdsA (Q1W71_01430).
  3-Deoxy-D-manno-octulosonate 8-phosphate => 3-Deoxy-D-manno-octulosonate. 3-Deoxy-D-manno-octulosonate 8-phosphate + H2O <=> 3-Deoxy-D-manno-octulosonate + Orthophosphate (R03350, EC 3.1.3.45). Catalysed by 3-deoxy-D-manno-octulosonate 8-phosphate phosphatase (KDO 8-P phosphatase): Q1W71_05225.
  3-Deoxy-D-manno-octulosonate => CMP-3-deoxy-D-manno-octulosonate. CTP + 3-Deoxy-D-manno-octulosonate <=> Diphosphate + CMP-3-deoxy-D-manno-octulosonate (R03351, EC 2.7.7.38). Catalysed by 3-deoxy-manno-octulosonate cytidylyltransferase (CMP-KDO synthetase): kdsB (Q1W71_08520).
  Octadecanoyl-[acyl-carrier protein] + H. pylori KDO2-lipid IVA <=> Stearoyl-KDO2-lipid IVA + Acyl-carrier protein (R12193, EC 2.3.1.-). Catalysed by Kdo2-lipid IVA lauroyltransferase/acyltransferase: Q1W71_08460.
  D-Arabinose 5-phosphate <=> D-Ribulose 5-phosphate (R01530, EC 5.3.1.13). Catalysed by arabinose-5-phosphate isomerase: Q1W71_13345.
  3-Deoxy-D-manno-octulosonyl-lipid IV(A) + CMP-3-deoxy-D-manno-octulosonate <=> Di[3-deoxy-D-manno-octulosonyl]-lipid IV(A) + CMP (R06285, EC 2.4.99.13). Catalysed by 3-deoxy-D-manno-octulosonic-acid transferase: Q1W71_20920.
